EMBL GEMs Arcobacter marinus SH 4D Col1: genome-scale metabolic model of Arcobacter marinus SH 4D Col1
Built automatically with CarveMe from the RefSeq genome (Machado et al. 2018, PMID 30192979).

The model has 1320 reactions, 1003 metabolites and 608 genes. Metabolites by compartment: cytosol 712, periplasm 176, extracellular space 115.
The model file names no subsystems; reactions are grouped by the subsystem or pathway that their identifiers have in BiGG, VMH, KEGG or MetaCyc, so a group may be only a fragment of its pathway.

Subsystems (reactions, genes):
- Glycerophospholipid metabolism: 150, 11
- Transport, Inner Membrane: 117, 41
- Exchange and demand reactions: 117, 0
- Cofactor and Prosthetic Group Biosynthesis: 104, 86
- Cell Envelope Biosynthesis: 86, 26
- Nucleotide Salvage Pathway: 69, 44
- Transport, Outer Membrane Porin: 62, 2
- Transport: 45, 50
- Membrane Lipid Metabolism: 42, 13
- Alternate Carbon Metabolism: 35, 31
- Lipopolysaccharide Biosynthesis / Recycling: 31, 19
- Transport, extracellular: 30, 24
- Arginine and proline metabolism: 28, 23
- Inorganic Ion Transport and Metabolism: 25, 20
- Methionine Metabolism: 20, 18
- Transport, Outer Membrane: 19, 10
- Tyrosine, Tryptophan, and Phenylalanine Metabolism: 19, 22
- Purine and Pyrimidine Biosynthesis: 18, 15
- Valine, leucine, and isoleucine metabolism: 15, 10
- Histidine metabolism: 13, 11
- Threonine and Lysine Metabolism: 12, 17
- Oxidative Phosphorylation: 12, 14
- Glycolysis / Gluconeogenesis: 12, 14
- Amino acids and related molecules: 10, 8
- Reactions with no subsystem: 10, 8
- Folate Metabolism: 10, 7
- Cysteine Metabolism: 9, 10
- Alanine and Aspartate Metabolism: 9, 8
- Vitamins and Cofactor Biosynthesis: 9, 6
- Murein Recycling: 8, 12
- Citric Acid Cycle: 8, 9
- Glycine and Serine Metabolism: 8, 9
- 4 hydroxyphenylacetate catabolism: 7, 1
- Pentose phosphate pathway: 7, 5
- Pyruvate metabolism: 6, 8
- Lysine metabolism: 6, 4
- Glutamate metabolism: 6, 8
- Amino Acid Metabolism: 5, 6
- Energy Metabolism: 5, 2
- Anaplerotic Reactions: 5, 5
- PHAs Metabolism: 4, 0
- Murein Biosynthesis: 4, 4
- Fatty Acid Metabolism: 4, 0
- TCA cycle: 4, 6
- Riboflavin metabolism: 3, 3
- Nucleotides and nucleic acids: 3, 4
- Redox Metabolism: 3, 2
- Sulfur metabolism: 3, 2
- Methylglyoxal Metabolism: 3, 2
- Respiratory chain: 3, 22
- Pyrimidine metabolism: 3, 2
- Folate biosynthesis: 3, 2
- Fatty acid activation: 3, 1
- Nitrogen metabolism: 3, 3
- NAD Metabolism: 3, 2
- Fatty Acid Degradation: 2, 2
- Thiamine metabolism: 2, 1
- Glycerolipid metabolism: 2, 3
- Aromatic Compound degradation: 2, 1
- Fatty acid synthesis: 2, 4
- Glycerolipid Synthesis: 2, 1
- Nucleotide Metabolism: 2, 2
- Galactose metabolism: 2, 0
- Glyoxylate Metabolism: 2, 1
- Glyoxylate and dicarboxylate metabolism: 2, 3
- Nitrite metabolism: 2, 2
- Channel-type facilitator: 2, 6
- Biomass and maintenance functions: 2, 2
- Gluconeogenesis: 2, 1
- Respiration: 2, 1
- Urea cycle and metabolism of amino groups: 1, 1
- Aminosugars metabolism: 1, 0
- IMP Biosynthesis: 1, 2
- Carbohydrates and related molecules: 1, 1
- Phenylalanine, tyrosine and tryptophan biosynthesis: 1, 2
- ATP-driven transport: 1, 3
- ROS Detoxification: 1, 1
- Purine metabolism: 1, 0
- UTP/CTP de novo Synthesis: 1, 1
- Methane metabolism: 1, 2
- Wood Ljungadhl Pathway: 1, 2
- Iron uptake and metabolism: 1, 0
- Photosynthesis: 1, 0
- Calvin cycle/Pentose phosphate pathway: 1, 0
- Glutathione metabolism: 1, 1
- Butanoate metabolism: 1, 2
- Tyrosine metabolism: 1, 1
- Polyprenyl Metabolism: 1, 1
- 1 2 Propanediol Catabolism: 1, 0
- Nicotinate and nicotinamide metabolism: 1, 1
- Other: 1, 0
- Nitrate Reduction Pathway: 1, 0
- Aromatic Acid Breakdown: 1, 0
- Nucleotides: 1, 2
- Fructose and mannose metabolism: 1, 0
- Secondary transporters: 1, 1
- Oxidoreduction of electron transfer metabolites: 1, 1
- SUCC transport: 1, 1
- FUM transport: 1, 1
- Cofactor and Prosthetic Group Metabolism: 1, 5
- Tryptophan metabolism: 1, 2
- Aminosugar metabolism: 1, 1

Biomass reaction Biomass reaction: 0.000215957 10-Formyltetrahydrofolate + 0.497466 L-Alanine + 0.000215957 S-Adenosyl-L-methionine + 0.286451 L-Arginine + 0.233442 L-Asparagine + 0.233442 L-Aspartate + 52.4155 ATP + 0.00504062 Calcium + 0.00504062 Chloride + 0.000557809 Coenzyme A + 9.68419e-05 Co2+ + 0.129292 CTP + 0.000686609 Cu2+ + 0.0886878 L-Cysteine + 0.0253397 DATP + 0.0261638 DCTP + 0.0261638 DGTP + 0.0253397 DTTP + 0.000215957 Flavin adenine dinucleotide oxidized + 0.00650293 Fe2+ + 0.00756142 Fe3+ + 0.254849 L-Glutamine + 0.254849 L-Glutamate + 0.59329 Glycine + 0.208303 GTP + 47.0666 H2O + 0.0917461 L-Histidine + 0.281354 L-Isoleucine + 0.189029 Potassium + 0.436303 L-Leucine + 0.332324 L-Lysine + 0.148832 L-Methionine + 0.00840103 Magnesium + 0.000215957 5,10-Methylenetetrahydrofolate + 0.000669178 Mn2+ + 9.68419e-05 Menaquinol 8 + 0.00177318 Nicotinamide adenine dinucleotide + 0.000432883 Nicotinamide adenine dinucleotide phosphate + 0.179414 L-Phenylalanine + 0.214074 L-Proline + 0.000215957 Pyridoxal 5'-phosphate + 0.000215957 Riboflavin + 0.208977 L-Serine + 0.004201 Sulfate + 0.000215957 5,6,7,8-Tetrahydrofolate + 0.000215957 Thiamine diphosphate + 0.245675 L-Threonine + 0.0550478 L-Tryptophan + 0.133541 L-Tyrosine + 0.0968419 Undecaprenyl-diphospho-N-acetylmuramoyl-(N-acetylglucosamine)-L-ala-D-glu-meso-2,6-diaminopimeloyl-D-ala-D-ala + 0.139553 UTP + 0.409798 L-Valine + 0.000330231 Zinc => 52.2462 ADP + 52.2462 H+ + 52.242 Phosphate + 0.749462 Diphosphate